(R)-pantothenate biosynthesis in Kangsaoukella pontilimi

Class: Cofactor biosynthesis. Proteins placed by automatic annotation (unreviewed entries).

Sub-pathway: (R)-pantoate from 3-methyl-2-oxobutanoate
Step 1 of 2: 3-methyl-2-oxobutanoate hydroxymethyltransferase (EC 2.1.2.11). Genes: panB (GQ651_16355, A0A7C9MXX6)
  (6R)-5,10-methylene-5,6,7,8-tetrahydrofolate + 3-methyl-2-oxobutanoate + H2O = 2-dehydropantoate + (6S)-5,6,7,8-tetrahydrofolate [RHEA:11824]
Step 2 of 2: 2-dehydropantoate 2-reductase (EC 1.1.1.169). Genes: GQ651_08090 (A0A7C9ISB7), GQ651_18595 (A0A7C9MYF6)
  (R)-pantoate + NADP(+) = 2-dehydropantoate + NADPH + H(+) [RHEA:16233]

Sub-pathway: (R)-pantothenate from (R)-pantoate and beta-alanine
Step 1 of 1: pantoate--beta-alanine ligase (AMP-forming) (EC 6.3.2.1). Genes: panC (GQ651_16360, A0A7C9J5K3)
  (R)-pantoate + beta-alanine + ATP = (R)-pantothenate + AMP + diphosphate + H(+) [RHEA:10912]
